Phytohormone action > signalling peptides > NCRP (non-cysteine-rich-peptide) category > CEP-peptide activity > CEP-precursor polypeptide
Miscanthus sinensis, MapMan bin assignment (PLAZA 5.0)

Identifier: 11.10.1.3.1
Parent bin: Phytohormone action > signalling peptides > NCRP (non-cysteine-rich-peptide) category > CEP-peptide activity

Genes assigned to this bin (12):
- Misin02G324000
- Misin02G319200
- Misin18G259400
- Misin19G228100
- Misin01G331200
- Misin13G136900
- Misin03G199400
- Misin07G282800
- Misin01G330900
- Misin01G330700
- Misin02G319100
- Misin04G210800
